Motor proteins - Pezoporus occidentalis (night parrot)
KEGG pathway pocc04814
Organism: Pezoporus occidentalis (night parrot) (Eukaryotes > Animals > Birds > Psittaciformes)
The steps and any description are KEGG's general ones. This genome's genes are matched to them by orthology.
Only part of this genome's gene assignments is listed here.
Class: Cellular Processes > Cell motility

Genes:
  134160300: actin beta/gamma 1 [K05692]
  ACTB (134161029): actin beta/gamma 1 [K05692]
  ACTG1 (134162690): actin beta/gamma 1 [K05692]
  MYL1 (134155509): myosin light chain 1 [K05738]
  134169774: tubulin alpha-1C chain [K07374]
  TUBB1 (134156259): tubulin beta [K07375]
  TUBB3 (134160709): tubulin beta [K07375]
  TUBB4B (134162359): tubulin beta [K07375]
  134163185: tubulin beta [K07375]
  134163188: tubulin beta [K07375]
  TUBB6 (134171062): tubulin beta [K07375]
  TUBB (134171849): tubulin beta [K07375]
  MYO3B (134156544): myosin III [K08834; EC 2.7.11.1]
  MYO3A (134171419): myosin III [K08834; EC 2.7.11.1]
  134170684: tropomyosin 3 [K09290]
  MYL2 (134161511): myosin regulatory light chain 2 [K10351]
  MYH9 (134155438): myosin heavy chain 9/10/11/14 [K10352]
  MYH10 (134159522): myosin heavy chain 9/10/11/14 [K10352]
  MYH11 (134172181): myosin heavy chain 9/10/11/14 [K10352]
  MYO5B (134161996): myosin V [K10357]
  MYO5A (134168526): myosin V [K10357]
  MYO5C (134168533): myosin V [K10357]
  MYO6 (134158378): myosin VI [K10358]
  MYO7A (134174272): myosin VIIa [K10359]
  MYO15A (134163829): myosin XV [K10361]
  MYO18B (134162143): myosin XVIII [K10362]
  MYO18A (134165538): myosin XVIII [K10362]
  CAPZA2 (134159079): F-actin-capping protein subunit alpha [K10364]
  CAPZA1 (134167681): F-actin-capping protein subunit alpha [K10364]
  CAPZB (134165779): F-actin-capping protein subunit beta [K10365]
  TPM4 (134163660): tropomyosin 4 [K10375]
  TUBG1 (134168231): tubulin gamma [K10389]
  KIF1B (134156439): kinesin family member 1 [K10392]
  KIF1A (134159784): kinesin family member 1 [K10392]
  KIF3A (134173766): kinesin family member 3A [K10394]
  KIF4A (134174852): kinesin family member 4 [K10395]
  KIF5B (134162959): kinesin family member 5 (plus-end-directed kinesin ATPase) [K10396; EC 5.6.1.3]
  KIF5C (134173604): kinesin family member 5 (plus-end-directed kinesin ATPase) [K10396; EC 5.6.1.3]
  KIF5A (134175498): kinesin family member 5 (plus-end-directed kinesin ATPase) [K10396; EC 5.6.1.3]
  KIF15 (134162878): kinesin family member 15 [K10400]
  KIF18A (134161426): kinesin family member 18A [K10401]
  KIF26A (134168411): kinesin family member 26 [K10404]
  KIF26B (134169173): kinesin family member 26 [K10404]
  KIFC3 (134164968): kinesin family member C2/C3 [K10406]
  KLC4 (134157158): kinesin light chain [K10407]
  KLC1 (134168393): kinesin light chain [K10407]
  134158723: dynein axonemal heavy chain [K10408]
  DNAH9 (134159526): dynein axonemal heavy chain [K10408]
  DNAH5 (134159653): dynein axonemal heavy chain [K10408]
  DNAH7 (134164174): dynein axonemal heavy chain [K10408]
  DNAH10 (134166467): dynein axonemal heavy chain [K10408]
  DNAH17 (134167634): dynein axonemal heavy chain [K10408]
  DNAH8 (134169262): dynein axonemal heavy chain [K10408]
  DNAH3 (134171884): dynein axonemal heavy chain [K10408]
  DNAL1 (134172515): dynein axonemal light chain 1 [K10411]
  DYNC1H1 (134168352): dynein cytoplasmic 1 heavy chain [K10413]
  DYNC1I2 (134156592): dynein cytoplasmic 1 intermediate chain [K10415]
  DYNC1I1 (134156756): dynein cytoplasmic 1 intermediate chain [K10415]
  DYNLL2 (134162164): dynein light chain 2, cytoplasmic isoform X1 [K10418]
  134170125: dynein light chain 1, cytoplasmic-like [K10418]
  DYNLRB1 (134156184): dynein light chain roadblock-type [K10419]
  DYNLRB2 (134163445): dynein light chain roadblock-type [K10419]
  DYNLT3 (134166442): dynein light chain Tctex-type 1/3 [K10420]
  DYNLT1 (134175177): dynein light chain Tctex-type 1/3 [K10420]
  DCTN4 (134159217): dynactin 4 [K10426]
  DCTN5 (134161685): dynactin 5 [K10427]
  DCTN6 (134168196): dynactin 6 [K10428]
  TNNC2 (134166333): troponin C, skeletal muscle [K12042]
  TNNI2 (134158958): troponin I, fast skeletal muscle [K12043]
  TNNT2 (134166855): troponin T, cardiac muscle [K12045]
  ACTC1 (134164009): actin, alpha cardiac muscle [K12314]
  MYL3 (134156140): myosin light chain 3 [K12749]
  134166977: myosin light chain 4 [K12750]
  MYL6 (134159900): myosin light chain 6 [K12751]
  134171025: myosin regulatory light chain 2, smooth muscle minor isoform [K12757]
  134156170: fast skeletal myosin light chain 2 [K12758]
  ACTR1A (134155106): centractin [K16575]
  ACTR10 (134172513): actin-related protein 10 [K16576]
  KIF23 (134175998): kinesin family member 23 [K17387]
  MYO16 (134163923): myosin XVI [K17481]
  134167514: myosin heavy chain 6/7 [K17751]
  KIF13A (134163276): kinesin family member 13 [K17914]
  KIF13B (134163578): kinesin family member 13 [K17914]
  KIF14 (134160971): kinesin family member 14 [K17915]
  KIF25 (134175560): kinesin family member 25 [K18627]
  KIF7 (134169670): kinesin family member 7 [K18806]
  KIF3B (134166302): kinesin family member 3B [K20196]
  KIF3C (134165624): kinesin family member 3C [K20197]
  MYO7B (134172016): myosin VIIb [K21868]
  KIF21B (134171892): kinesin family member 21 [K24185]
  KIF21A (134173868): kinesin family member 21 [K24185]
  KIF27 (134175127): kinesin family member 27 [K24186]
  134159533: myosin-3-like [K24220]
  KIFAP3 (134155277): kinesin-associated protein 3 [K25388]
  MYO19 (134162830): myosin XIX [K25838]
